A KEGG organism pathway
Organism: Celeribacter marinus (Prokaryotes > Bacteria > Alphaproteobacteria > Celeribacter)
The steps and any description are KEGG's general ones. This genome's genes are matched to them by orthology.

## Reaction sequence 1
1. L-Serine => O-Acetyl-L-serine. L-Serine + Acetyl-CoA <=> O-Acetyl-L-serine + CoA (R00586, EC 2.3.1.30). Catalysed by serine O-acetyltransferase: IMCC12053_2104.
2. O-Acetyl-L-serine + Hydrogen sulfide => L-Cysteine. O-Acetyl-L-serine + Hydrogen sulfide <=> L-Cysteine + Acetate (R00897, EC 2.5.1.47). Catalysed by cysteine synthase: IMCC12053_2061.

## Reaction sequence 2 (genes listed for only part of it)
1. Sulfate <=> Adenylyl sulfate. ATP + Sulfate <=> Diphosphate + Adenylyl sulfate (R00529, EC 2.7.7.4). Catalysed by sulfate adenylyltransferase: IMCC12053_1111.
2. Adenylyl sulfate => 3'-Phosphoadenylyl sulfate. Reaction R00509. No gene is listed for this step.
3. 3'-Phosphoadenylyl sulfate => Sulfite. Thioredoxin + 3'-Phosphoadenylyl sulfate <=> Thioredoxin disulfide + Sulfite + Adenosine 3',5'-bisphosphate (R02021, EC 1.8.4.8). Catalysed by phosphoadenosine phosphosulfate reductase: IMCC12053_2153.
4. Sulfite <=> Hydrogen sulfide. Hydrogen sulfide + 3 NADP+ + 3 H2O <=> Sulfite + 3 NADPH + 3 H+ (R00858, EC 1.8.1.2). Catalysed by sulfite reductase (NADPH) flavoprotein alpha-component: IMCC12053_2633; sulfite reductase (NADPH) hemoprotein beta-component: IMCC12053_2152.

## Further reactions
- 3-(Methylthio)propanoyl-CoA => 3-(Methylthio)acryloyl-CoA. 3-(Methylthio)propanoyl-CoA + Acceptor <=> 3-(Methylthio)acryloyl-CoA + Reduced acceptor (R11130, EC 1.3.99.41). Catalysed by 3-(methylsulfanyl)propanoyl-CoA dehydrogenase: IMCC12053_1333, IMCC12053_2780.
- Thiosulfate => Sulfate. Thiosulfate + 5 H2O + 8 Ferricytochrome c <=> 2 Sulfate + 8 Ferrocytochrome c + 10 H+ (R10151). Catalysed by L-cysteine S-thiosulfotransferase: IMCC12053_768; L-cysteine S-thiosulfotransferase: IMCC12053_771; S-sulfosulfanyl-L-cysteine sulfohydrolase: IMCC12053_767; sulfane dehydrogenase subunit SoxC: IMCC12053_766; sulfur-oxidizing protein SoxY: IMCC12053_770; sulfur-oxidizing protein SoxZ: IMCC12053_769; S-disulfanyl-L-cysteine oxidoreductase SoxD: IMCC12053_765.
- 3'-Phosphoadenylyl sulfate => Adenylyl sulfate. 3'-Phosphoadenylyl sulfate + H2O <=> Adenylyl sulfate + Orthophosphate (R00508, EC 3.1.3.7). Catalysed by 3'(2'), 5'-bisphosphate nucleotidase: IMCC12053_1824.
- O-Succinyl-L-homoserine + Hydrogen sulfide => Succinate + L-Homocysteine. O-Succinyl-L-homoserine + Hydrogen sulfide <=> L-Homocysteine + Succinate (R01288, EC 2.5.1.-). Catalysed by O-succinylhomoserine sulfhydrylase: IMCC12053_2477.
- Hydrogen sulfide => Polysulfide. n Hydrogen sulfide + n Quinone <=> Polysulfide + n Hydroquinone (R10152, EC 1.8.5.4). Catalysed by sulfide:quinone oxidoreductase: IMCC12053_228.
- Thiosulfate => Sulfite. Thiosulfate + Cyanide ion <=> Sulfite + Thiocyanate (R01931, EC 2.8.1.1). Catalysed by thiosulfate/3-mercaptopyruvate sulfurtransferase: IMCC12053_1576.
- L-Homoserine => O-Succinyl-L-homoserine. Succinyl-CoA + L-Homoserine <=> CoA + O-Succinyl-L-homoserine (R01777, EC 2.3.1.46). Catalysed by homoserine O-succinyltransferase/O-acetyltransferase: IMCC12053_618.

This pathway is Sulfur metabolism - Celeribacter marinus.
KEGG pathway cmar00920
Class: Metabolism > Energy metabolism

Sulfur is an essential element for life and the metabolism of organic sulfur compounds plays an important role in the global sulfur cycle. Sulfur occurs in various oxidation states ranging from +6 in sulfate to -2 in sulfide (H2S). Sulfate reduction can occur in both an energy consuming assimilatory pathway and an energy producing dissimilatory pathway. The assimilatory pathway, which is found in a wide range of organisms, produces reduced sulfur compounds for the biosynthesis of S-containing amino acids and does not lead to direct excretion of sulfide. In the dissimilatory pathway, which is restricted to obligatory anaerobic bacterial and archaeal lineages, sulfate (or sulfur) is the terminal electron acceptor of the respiratory chain producing large quantities of inorganic sulfide. Both pathways start from the activation of sulfate by reaction with ATP to form adenylyl sulfate (APS). In the assimilatory pathway APS is converted to 3'-phosphoadenylyl sulfate (PAPS) and then reduced to sulfite, and sulfite is further reduced to sulfide by the assimilatory sulfite reductase. In the dissimilatory pathway APS is directly reduced to sulfite, and sulfite is further reduced to sulfide by the dissimilatory sulfite reductase. The capacity for oxidation of sulfur is quite widespread among bacteria and archaea, comprising phototrophs and chemolithoautotrophs. The SOX (sulfur-oxidation) system is a well-known sulfur oxidation pathway and is found in both photosynthetic and non-photosynthetic sulfur-oxidizing bacteria. Green sulfur bacteria and purple sulfur bacteria carry out anoxygenic photosynthesis with reduced sulfur compounds such as sulfide and elemental sulfur, as well as thiosulfate (in some species with the SOX system), as the electron donor for photoautotrophic growth. In some chemolithoautotrophic sulfur oxidizers (such as Thiobacillus denitrificans), it has been suggested that dissimilatory sulfur reduction enzymes operate in the reverse direction, forming a sulfur oxidation pathway from sulfite to APS and then to sulfate.

## Modules complete in this genome
- Cysteine biosynthesis, serine => cysteine (M00021)
- Sulfur oxidation, SOX system, thiosulfate => sulfate (M00595)
